Terpenoid backbone biosynthesis - Saccharophagus degradans
KEGG pathway sde00900
Organism: Saccharophagus degradans (Prokaryotes > Bacteria > other Gammaproteobacteria > Saccharophagus)
Genes are placed on KEGG's reference pathway by orthology. The organism may not use every step.
Class: Metabolism > Metabolism of terpenoids and polyketides

[C5 isoprenoid biosynthesis, non-mevalonate pathway (module M00096, partly present)]
1. D-Glyceraldehyde 3-phosphate + Pyruvate <=> 1-Deoxy-D-xylulose 5-phosphate. Pyruvate + D-Glyceraldehyde 3-phosphate <=> 1-Deoxy-D-xylulose 5-phosphate + CO2 (R05636, EC 2.2.1.7). Catalysed by 1-deoxy-D-xylulose-5-phosphate synthase: Sde_3381.
2. 1-Deoxy-D-xylulose 5-phosphate => 2-C-Methyl-D-erythritol 4-phosphate. 2-C-Methyl-D-erythritol 4-phosphate + NADP+ <=> 1-Deoxy-D-xylulose 5-phosphate + NADPH + H+ (R05688, EC 1.1.1.267). Catalysed by 1-deoxy-D-xylulose-5-phosphate reductoisomerase: Sde_2591.
3. 2-C-Methyl-D-erythritol 4-phosphate => 4-(Cytidine 5'-diphospho)-2-C-methyl-D-erythritol. 2-C-Methyl-D-erythritol 4-phosphate + CTP <=> 4-(Cytidine 5'-diphospho)-2-C-methyl-D-erythritol + Diphosphate (R05633, EC 2.7.7.60). Catalysed by 2-C-methyl-D-erythritol 4-phosphate cytidylyltransferase: Sde_1247.
4. 4-(Cytidine 5'-diphospho)-2-C-methyl-D-erythritol => 2-Phospho-4-(cytidine 5'-diphospho)-2-C-methyl-D-erythritol. 4-(Cytidine 5'-diphospho)-2-C-methyl-D-erythritol + ATP <=> 2-Phospho-4-(cytidine 5'-diphospho)-2-C-methyl-D-erythritol + ADP (R05634, EC 2.7.1.148). Catalysed by 4-diphosphocytidyl-2-C-methyl-D-erythritol kinase: Sde_3255.
5. 2-Phospho-4-(cytidine 5'-diphospho)-2-C-methyl-D-erythritol => 2-C-Methyl-D-erythritol 2,4-cyclodiphosphate. 2-Phospho-4-(cytidine 5'-diphospho)-2-C-methyl-D-erythritol <=> 2-C-Methyl-D-erythritol 2,4-cyclodiphosphate + CMP (R05637, EC 4.6.1.12). Catalysed by 2-C-methyl-D-erythritol 2,4-cyclodiphosphate synthase: Sde_1248.
6. 2-C-Methyl-D-erythritol 2,4-cyclodiphosphate => 1-Hydroxy-2-methyl-2-butenyl 4-diphosphate. 2-C-Methyl-D-erythritol 2,4-cyclodiphosphate + 2 Reduced ferredoxin <=> 1-Hydroxy-2-methyl-2-butenyl 4-diphosphate + H2O + 2 Oxidized ferredoxin (R08689, EC 1.17.7.1). Catalysed by (E)-4-hydroxy-3-methylbut-2-enyl-diphosphate synthase: Sde_1434. Alternatively: 1-Hydroxy-2-methyl-2-butenyl 4-diphosphate + H2O + Oxidized flavodoxin <=> 2-C-Methyl-D-erythritol 2,4-cyclodiphosphate + Reduced flavodoxin (R10859, EC 1.17.7.3). Catalysed by (E)-4-hydroxy-3-methylbut-2-enyl-diphosphate synthase: Sde_1434.
7. 1-Hydroxy-2-methyl-2-butenyl 4-diphosphate => Isopentenyl diphosphate. 1-Hydroxy-2-methyl-2-butenyl 4-diphosphate + 2 Reduced ferredoxin + 2 H+ <=> Isopentenyl diphosphate + 2 Oxidized ferredoxin + H2O (R05884, EC 1.17.7.4). Catalysed by 4-hydroxy-3-methylbut-2-en-1-yl diphosphate reductase: Sde_2563.
8. Isopentenyl diphosphate <=> Dimethylallyl diphosphate. Reaction R01123. No gene is listed for this step.

[C10-C20 isoprenoid biosynthesis, bacteria (module M00364, partly present)]
1. Dimethylallyl diphosphate + Isopentenyl diphosphate => Geranyl diphosphate. Dimethylallyl diphosphate + Isopentenyl diphosphate <=> Diphosphate + Geranyl diphosphate (R01658, EC 2.5.1.1). Catalysed by geranylgeranyl diphosphate synthase, type II: Sde_3221.
2. Geranyl diphosphate + Isopentenyl diphosphate => trans,trans-Farnesyl diphosphate. Geranyl diphosphate + Isopentenyl diphosphate <=> Diphosphate + trans,trans-Farnesyl diphosphate (R02003, EC 2.5.1.10). Catalysed by geranylgeranyl diphosphate synthase, type II: Sde_3221.
3. trans,trans-Farnesyl diphosphate + Isopentenyl diphosphate => Geranylgeranyl diphosphate. trans,trans-Farnesyl diphosphate + Isopentenyl diphosphate <=> Diphosphate + Geranylgeranyl diphosphate (R02061, EC 2.5.1.29). Catalysed by geranylgeranyl diphosphate synthase, type II: Sde_3221.

[Further reactions]
- Acetyl-CoA <=> Acetoacetyl-CoA. 2 Acetyl-CoA <=> CoA + Acetoacetyl-CoA (R00238, EC 2.3.1.9). Catalysed by acetyl-CoA C-acetyltransferase: Sde_3149.
- trans-Anhydromevalonate 5-phosphate => Isopentenyl phosphate. trans-Anhydromevalonate 5-phosphate <=> Isopentenyl phosphate + CO2 (R12895, EC 4.1.1.126). Catalysed by flavin prenyltransferase: Sde_3360.
- 1-Hydroxy-2-methyl-2-butenyl 4-diphosphate => Dimethylallyl diphosphate. Dimethylallyl diphosphate + 2 Oxidized ferredoxin + H2O <=> 1-Hydroxy-2-methyl-2-butenyl 4-diphosphate + 2 Reduced ferredoxin + 2 H+ (R08210, EC 1.17.7.4). Catalysed by 4-hydroxy-3-methylbut-2-en-1-yl diphosphate reductase: Sde_2563.
- trans,trans-Farnesyl diphosphate => di-trans,poly-cis-Undecaprenyl diphosphate. trans,trans-Farnesyl diphosphate + 8 Isopentenyl diphosphate <=> di-trans,poly-cis-Undecaprenyl diphosphate + 8 Diphosphate (R06447, EC 2.5.1.31). Catalysed by undecaprenyl diphosphate synthase: Sde_2593.
- trans,trans-Farnesyl diphosphate => all-trans-Octaprenyl diphosphate. trans,trans-Farnesyl diphosphate + 5 Isopentenyl diphosphate <=> all-trans-Octaprenyl diphosphate + 5 Diphosphate (R09248, EC 2.5.1.90). Catalysed by octaprenyl-diphosphate synthase: Sde_1007.
